Nitrogen metabolism in Corynebacterium riegelii PUDD 83A45
Subsystem of EMBL GEMs Corynebacterium riegelii PUDD 83A45, a genome-scale metabolic model of Corynebacterium riegelii PUDD 83A45. It holds 3 reactions and 2 genes.
The model file names no subsystems; reactions are grouped by the subsystem or pathway that their identifiers have in BiGG, VMH, KEGG or MetaCyc, so a group may be only a fragment of its pathway.

1. GLYCL 2 (GLYCL_2), EC 2.1.2.10
   CO2 + 5,10-Methylenetetrahydrofolate + NADH + Ammonium → Glycine + NAD+ + 5,6,7,8-Tetrahydrofolate  (cytosol)
   Genes: gcvT [WP_052203572_1]

2. Carboxylic acid dissociation (H2CO3D)
   CO2 + H2O ⇌ Carbonic acid  (cytosol)
   Genes: AK829_RS11735 [WP_052206152_1]

3. Nitrite Reductase (Menaquinole-8, periplasm) (NTRIR4pp)
   3 Menaquinol 8 [cytosol] + 2 H+ [periplasm] + Nitrite [periplasm] → 3 Menaquinone 8 [cytosol] + 2 H2O [periplasm] + Ammonium [periplasm]

Genes: gcvT, AK829_RS11735